Pyruvate fermentation to lactate in Thermotoga neapolitana DSM 4359

Class: Fermentation. Proteins placed by automatic annotation (unreviewed entries).

Sub-pathway: (S)-lactate from pyruvate
Step 1 of 1: L-lactate dehydrogenase (EC 1.1.1.27). Genes: ldh (CTN_0802, B9K7P5)
  (S)-lactate + NAD(+) = pyruvate + NADH + H(+) [RHEA:23444]
